Protein biosynthesis > organelle machinery > mitochondrial ribosome > large ribosomal subunit proteome
Zea mays, MapMan bin assignment (PLAZA 5.0)

Identifier: 17.7.1.1
Parent bin: Protein biosynthesis > organelle machinery > mitochondrial ribosome
Child terms with annotated genes: Protein biosynthesis > organelle machinery > mitochondrial ribosome > large ribosomal subunit proteome > component mtRPL1 (1); Protein biosynthesis > organelle machinery > mitochondrial ribosome > large ribosomal subunit proteome > component mtRPL10 or psRPL10 (4); Protein biosynthesis > organelle machinery > mitochondrial ribosome > large ribosomal subunit proteome > component mtRPL11 (1); Protein biosynthesis > organelle machinery > mitochondrial ribosome > large ribosomal subunit proteome > component mtRPL13 (1); Protein biosynthesis > organelle machinery > mitochondrial ribosome > large ribosomal subunit proteome > component mtRPL14 (4); Protein biosynthesis > organelle machinery > mitochondrial ribosome > large ribosomal subunit proteome > component mtRPL15 (1); Protein biosynthesis > organelle machinery > mitochondrial ribosome > large ribosomal subunit proteome > component mtRPL17 (1); Protein biosynthesis > organelle machinery > mitochondrial ribosome > large ribosomal subunit proteome > component mtRPL18 (2); Protein biosynthesis > organelle machinery > mitochondrial ribosome > large ribosomal subunit proteome > component mtRPL19 (1); Protein biosynthesis > organelle machinery > mitochondrial ribosome > large ribosomal subunit proteome > component mtRPL20 (2); Protein biosynthesis > organelle machinery > mitochondrial ribosome > large ribosomal subunit proteome > component mtRPL2-N-terminal (1); Protein biosynthesis > organelle machinery > mitochondrial ribosome > large ribosomal subunit proteome > component mtRPL21 (2); Protein biosynthesis > organelle machinery > mitochondrial ribosome > large ribosomal subunit proteome > component mtRPL22 (1); Protein biosynthesis > organelle machinery > mitochondrial ribosome > large ribosomal subunit proteome > component mtRPL23 (1); Protein biosynthesis > organelle machinery > mitochondrial ribosome > large ribosomal subunit proteome > component mtRPL24 (1); Protein biosynthesis > organelle machinery > mitochondrial ribosome > large ribosomal subunit proteome > component mtRPL27 (1); Protein biosynthesis > organelle machinery > mitochondrial ribosome > large ribosomal subunit proteome > component mtRPL28 (2); Protein biosynthesis > organelle machinery > mitochondrial ribosome > large ribosomal subunit proteome > component mtRPL29 (1); Protein biosynthesis > organelle machinery > mitochondrial ribosome > large ribosomal subunit proteome > component mtRPL30 (1); Protein biosynthesis > organelle machinery > mitochondrial ribosome > large ribosomal subunit proteome > component mtRPL36 (2); Protein biosynthesis > organelle machinery > mitochondrial ribosome > large ribosomal subunit proteome > component mtRPL2-C-terminal (2); Protein biosynthesis > organelle machinery > mitochondrial ribosome > large ribosomal subunit proteome > component mtRPL3 (1); Protein biosynthesis > organelle machinery > mitochondrial ribosome > large ribosomal subunit proteome > component mtRPL4 (1); Protein biosynthesis > organelle machinery > mitochondrial ribosome > large ribosomal subunit proteome > component mtRPL5 (1); Protein biosynthesis > organelle machinery > mitochondrial ribosome > large ribosomal subunit proteome > component mtRPL7/L12 (6); Protein biosynthesis > organelle machinery > mitochondrial ribosome > large ribosomal subunit proteome > component mtRPL9 (3)

Protein biosynthesis > organelle machinery > mitochondrial ribosome > large ribosomal subunit proteome > component mtRPL1 (1):
LOC100282763

Protein biosynthesis > organelle machinery > mitochondrial ribosome > large ribosomal subunit proteome > component mtRPL10 or psRPL10 (4):
- LOC100274533 (50S ribosomal protein L10 chloroplastic)
- LOC100281347 (50S ribosomal protein L10-like)
- LOC100285698 (50S ribosomal protein L10, chloroplastic-like)
- Zm00001eb342870

Protein biosynthesis > organelle machinery > mitochondrial ribosome > large ribosomal subunit proteome > component mtRPL11 (1):
LOC100273719

Protein biosynthesis > organelle machinery > mitochondrial ribosome > large ribosomal subunit proteome > component mtRPL13 (1):
LOC100273323

Protein biosynthesis > organelle machinery > mitochondrial ribosome > large ribosomal subunit proteome > component mtRPL14 (4):
- HLP_3
- LOC100282366 (Ribosomal protein L14p/L23e superfamily protein)
- LOC111591362 (Ribosomal protein L14p/L23e pseudogene)
- Zm00001eb276960

Protein biosynthesis > organelle machinery > mitochondrial ribosome > large ribosomal subunit proteome > component mtRPL15 (1):
- LOC100191689 (uncharacterized LOC100191689)

Protein biosynthesis > organelle machinery > mitochondrial ribosome > large ribosomal subunit proteome > component mtRPL17 (1):
LOC100284384

Protein biosynthesis > organelle machinery > mitochondrial ribosome > large ribosomal subunit proteome > component mtRPL18 (2):
- LOC100283952 (50S ribosomal protein L18)
- LOC100285345 (Ribosomal L18p/L5e family protein)

Protein biosynthesis > organelle machinery > mitochondrial ribosome > large ribosomal subunit proteome > component mtRPL19 (1):
LOC100381882

Protein biosynthesis > organelle machinery > mitochondrial ribosome > large ribosomal subunit proteome > component mtRPL20 (2):
- rplT_1
- LOC100280565 (50S ribosomal protein L20-like)

Protein biosynthesis > organelle machinery > mitochondrial ribosome > large ribosomal subunit proteome > component mtRPL2-N-terminal (1):
- LOC542547 (50S ribosomal protein L2, mitochondrial-like)

Protein biosynthesis > organelle machinery > mitochondrial ribosome > large ribosomal subunit proteome > component mtRPL21 (2):
- LOC100272779 (50S ribosomal protein L21-like)
- LOC100194267 (50S ribosomal protein L21p, mitochondrial-like)

Protein biosynthesis > organelle machinery > mitochondrial ribosome > large ribosomal subunit proteome > component mtRPL22 (1):
LOC100274437

Protein biosynthesis > organelle machinery > mitochondrial ribosome > large ribosomal subunit proteome > component mtRPL23 (1):
- LOC100282534 (uncharacterized LOC100282534)

Protein biosynthesis > organelle machinery > mitochondrial ribosome > large ribosomal subunit proteome > component mtRPL24 (1):
LOC100274273

Protein biosynthesis > organelle machinery > mitochondrial ribosome > large ribosomal subunit proteome > component mtRPL27 (1):
- LOC101027115 (50S ribosomal protein L27)

Protein biosynthesis > organelle machinery > mitochondrial ribosome > large ribosomal subunit proteome > component mtRPL28 (2):
LOC100283328 LOC100382712

Protein biosynthesis > organelle machinery > mitochondrial ribosome > large ribosomal subunit proteome > component mtRPL29 (1):
LOC100281274

Protein biosynthesis > organelle machinery > mitochondrial ribosome > large ribosomal subunit proteome > component mtRPL30 (1):
LOC100285956

Protein biosynthesis > organelle machinery > mitochondrial ribosome > large ribosomal subunit proteome > component mtRPL36 (2):
LOC100282718, Zm00001eb103590

Protein biosynthesis > organelle machinery > mitochondrial ribosome > large ribosomal subunit proteome > component mtRPL2-C-terminal (2):
Zm00001eb318380, LOC542547

Protein biosynthesis > organelle machinery > mitochondrial ribosome > large ribosomal subunit proteome > component mtRPL3 (1):
- LOC100191826 (50S ribosomal protein L3, mitochondrial-like)

Protein biosynthesis > organelle machinery > mitochondrial ribosome > large ribosomal subunit proteome > component mtRPL4 (1):
- LOC100280943 (50S ribosomal protein L4-like)

Protein biosynthesis > organelle machinery > mitochondrial ribosome > large ribosomal subunit proteome > component mtRPL5 (1):
- LOC100272629 (60S ribosomal protein L5, mitochondrial-like)

Protein biosynthesis > organelle machinery > mitochondrial ribosome > large ribosomal subunit proteome > component mtRPL7/L12 (6):
- LOC100192505 (50S ribosomal protein L7/L12-like)
- LOC100194209 (Ribosomal protein L7/L12-like)
- LOC100216725 (Ribosomal protein L12/ ATP-dependent Clp protease adaptor protein ClpS family protein)
- LOC100283458 (50S ribosomal protein L12-2)
- LOC100284007 (50S ribosomal protein L12-2)
- LOC100286104 (39S ribosomal protein L12)

Protein biosynthesis > organelle machinery > mitochondrial ribosome > large ribosomal subunit proteome > component mtRPL9 (3):
LOC100282104, Zm00001eb089870, Zm00001eb397120
